Organism: Paracoccus jeotgali. Proteins placed by automatic annotation (unreviewed entries).

Sub-pathway: L-homocysteine from S-adenosyl-L-homocysteine
Step 1 of 1: adenosylhomocysteinase (EC 3.13.2.1). Genes: ahcY (CYR75_12910, A0A2K9MHH6)
  S-adenosyl-L-homocysteine + H2O = L-homocysteine + adenosine [RHEA:21708]

Pathway: L-homocysteine biosynthesis (amino-acid biosynthesis) in Paracoccus jeotgali.
